Gut microbiome atlas model msp_1175: Synthesis and degradation of ketone bodies
Organism: unclassified Clostridiales 2 (metagenomic species pangenome msp_1175)
3 reactions.
The model file names no subsystems; reactions are grouped by the subsystem or pathway that their identifiers have in BiGG, VMH, KEGG or MetaCyc, so a group may be only a fragment of its pathway.

1. (S)-3-Hydroxy-3-methylglutaryl-CoA acetoacetate-lyase, EC 4.1.3.4
   HMG-CoA ⇌ Acetyl-CoA + Acetoacetate  (cytosol)

2. Succinyl-CoA:3-oxo-acid CoA-transferase, EC 2.8.3.5
   Succinyl-CoA + Acetoacetate ⇌ Succinate + Acetoacetyl-CoA  (cytosol)

3. (R)-3-Hydroxybutanoate:NAD+ oxidoreductase, EC 1.1.1.30
   NAD + (R)-3-Hydroxybutanoate ⇌ NADH + H+ + Acetoacetate  (cytosol)